# Aminoacyl-tRNA biosynthesis - Roseovarius mucosus
KEGG pathway rmm00970
Organism: Roseovarius mucosus (Prokaryotes > Bacteria > Alphaproteobacteria > Roseovarius)
Derived from the reference map by orthology, which does not show that the pathway is active here.
Only part of this genome's gene assignments is listed here.
Class: Genetic Information Processing > Translation

Reactions:
  L-Tyrosine => L-Tyrosyl-tRNA(Tyr). ATP + L-Tyrosine + tRNA(Tyr) <=> AMP + Diphosphate + L-Tyrosyl-tRNA(Tyr) (R02918, EC 6.1.1.1). Catalysed by tyrosyl-tRNA synthetase: tyrS (ROSMUCSMR3_00342).
  L-Alanine => L-Alanyl-tRNA. ATP + L-Alanine + tRNA(Ala) <=> AMP + Diphosphate + L-Alanyl-tRNA (R03038, EC 6.1.1.7). Catalysed by alanyl-tRNA synthetase: alaS (ROSMUCSMR3_00258).
  L-Arginine => L-Arginyl-tRNA(Arg). ATP + L-Arginine + tRNA(Arg) <=> AMP + Diphosphate + L-Arginyl-tRNA(Arg) (R03646, EC 6.1.1.19). Catalysed by arginyl-tRNA synthetase: argS (ROSMUCSMR3_00309).
  L-Asparaginyl-tRNA(Asn) => L-Aspartyl-tRNA(Asn). L-Asparaginyl-tRNA(Asn) + L-Glutamate + Orthophosphate + ADP <=> L-Aspartyl-tRNA(Asn) + L-Glutamine + ATP + H2O (R04212, EC 6.3.5.6). Catalysed by aspartyl-tRNA(Asn)/glutamyl-tRNA(Gln) amidotransferase subunit B: gatB (ROSMUCSMR3_03605); aspartyl-tRNA(Asn)/glutamyl-tRNA(Gln) amidotransferase subunit C: gatC (ROSMUCSMR3_03346).
  L-Cysteine => L-Cysteinyl-tRNA(Cys). ATP + L-Cysteine + tRNA(Cys) <=> AMP + Diphosphate + L-Cysteinyl-tRNA(Cys) (R03650, EC 6.1.1.16). Catalysed by cysteinyl-tRNA synthetase: cysS (ROSMUCSMR3_00523).
  Glutaminyl-tRNA => L-Glutamyl-tRNA(Gln). Glutaminyl-tRNA + L-Glutamate + Orthophosphate + ADP <=> L-Glutamyl-tRNA(Gln) + L-Glutamine + ATP + H2O (R03905, EC 6.3.5.7). Catalysed by aspartyl-tRNA(Asn)/glutamyl-tRNA(Gln) amidotransferase subunit B: gatB; aspartyl-tRNA(Asn)/glutamyl-tRNA(Gln) amidotransferase subunit C: gatC.
  Glycine => Glycyl-tRNA(Gly). ATP + Glycine + tRNA(Gly) <=> AMP + Diphosphate + Glycyl-tRNA(Gly) (R03654, EC 6.1.1.14). Catalysed by glycyl-tRNA synthetase alpha chain: glyQ (ROSMUCSMR3_03645); glycyl-tRNA synthetase beta chain: glyS (ROSMUCSMR3_03647).
  L-Histidine => L-Histidyl-tRNA(His). ATP + L-Histidine + tRNA(His) <=> AMP + Diphosphate + L-Histidyl-tRNA(His) (R03655, EC 6.1.1.21). Catalysed by histidyl-tRNA synthetase: hisS (ROSMUCSMR3_02543).
  L-Isoleucine => L-Isoleucyl-tRNA(Ile). ATP + L-Isoleucine + tRNA(Ile) <=> AMP + Diphosphate + L-Isoleucyl-tRNA(Ile) (R03656, EC 6.1.1.5). Catalysed by isoleucyl-tRNA synthetase: ileS (ROSMUCSMR3_00590).
  L-Leucine => L-Leucyl-tRNA. ATP + L-Leucine + tRNA(Leu) <=> AMP + Diphosphate + L-Leucyl-tRNA (R03657, EC 6.1.1.4). Catalysed by leucyl-tRNA synthetase: leuS (ROSMUCSMR3_03120).
  L-Lysine => L-Lysyl-tRNA. ATP + L-Lysine + tRNA(Lys) <=> AMP + Diphosphate + L-Lysyl-tRNA (R03658, EC 6.1.1.6). Catalysed by lysyl-tRNA synthetase, class I: lysS (ROSMUCSMR3_01699).
  L-Methionine => L-Methionyl-tRNA. ATP + L-Methionine + tRNA(Met) <=> AMP + Diphosphate + L-Methionyl-tRNA (R03659, EC 6.1.1.10). Catalysed by methionyl-tRNA synthetase: metG (ROSMUCSMR3_02807).
  L-Phenylalanine => L-Phenylalanyl-tRNA(Phe). ATP + L-Phenylalanine + tRNA(Phe) <=> AMP + Diphosphate + L-Phenylalanyl-tRNA(Phe) (R03660, EC 6.1.1.20). Catalysed by phenylalanyl-tRNA synthetase alpha chain: pheS (ROSMUCSMR3_01888); phenylalanyl-tRNA synthetase beta chain: pheT (ROSMUCSMR3_01901).
  L-Proline => L-Prolyl-tRNA(Pro). ATP + L-Proline + tRNA(Pro) <=> AMP + Diphosphate + L-Prolyl-tRNA(Pro) (R03661, EC 6.1.1.15). Catalysed by prolyl-tRNA synthetase: proS (ROSMUCSMR3_03362).
  L-Serine => L-Seryl-tRNA(Ser). ATP + L-Serine + tRNA(Ser) <=> AMP + Diphosphate + L-Seryl-tRNA(Ser) (R03662, EC 6.1.1.11). Catalysed by seryl-tRNA synthetase: serS (ROSMUCSMR3_00799).
  L-Threonine => L-Threonyl-tRNA(Thr). ATP + L-Threonine + tRNA(Thr) <=> AMP + Diphosphate + L-Threonyl-tRNA(Thr) (R03663, EC 6.1.1.3). Catalysed by threonyl-tRNA synthetase: thrS (ROSMUCSMR3_02795).
  L-Tryptophan => L-Tryptophanyl-tRNA(Trp). ATP + L-Tryptophan + tRNA(Trp) <=> AMP + Diphosphate + L-Tryptophanyl-tRNA(Trp) (R03664, EC 6.1.1.2). Catalysed by tryptophanyl-tRNA synthetase: trpS (ROSMUCSMR3_02970).
  L-Valine => L-Valyl-tRNA(Val). ATP + L-Valine + tRNA(Val) <=> AMP + Diphosphate + L-Valyl-tRNA(Val) (R03665, EC 6.1.1.9). Catalysed by valyl-tRNA synthetase: valS (ROSMUCSMR3_01095).
  L-Aspartate => L-Aspartyl-tRNA(Asp). tRNA(Asp) + L-Aspartate + ATP <=> L-Aspartyl-tRNA(Asp) + Diphosphate + AMP (R05577, EC 6.1.1.12). Catalysed by aspartyl-tRNA synthetase: aspS (ROSMUCSMR3_02793).
  L-Glutamate => L-Glutamyl-tRNA(Glu). tRNA(Glu) + L-Glutamate + ATP <=> L-Glutamyl-tRNA(Glu) + Diphosphate + AMP (R05578, EC 6.1.1.17). Catalysed by glutamyl-tRNA synthetase: gltX (ROSMUCSMR3_00539), gltX1 (ROSMUCSMR3_03697).
  L-Serine => L-Seryl-tRNA(Sec). ATP + L-Serine + tRNA(Sec) <=> AMP + Diphosphate + L-Seryl-tRNA(Sec) (R08218, EC 6.1.1.11). Catalysed by seryl-tRNA synthetase: serS.

Other genes on the map:
  ROSMUCSMR3_03950: tRNA-Cys [K14222]
  ROSMUCSMR3_01161: tRNA-His [K14226]
  ROSMUCSMR3_02950: tRNA-Phe [K14231]
  ROSMUCSMR3_03782: tRNA-Trp [K14235]
